Drug metabolism - cytochrome P450 - Cherax quadricarinatus (Australian red claw crayfish)
KEGG pathway cqd00982
Organism: Cherax quadricarinatus (Australian red claw crayfish) (Eukaryotes > Animals > other Arthropods > Crustaceans)
Derived from the reference map by orthology, which does not show that the pathway is active here.
Class: Metabolism > Xenobiotics biodegradation and metabolism

[Reactions]
Morphine (BAN) => Morphine-3-glucuronide. Morphine + UDP-glucuronate <=> Morphine-3-glucuronide + UDP (R08262, EC 2.4.1.17). Catalysed by glucuronosyltransferase: 128687555, 128687643, 128689808, 128690506, 128690655, 128691070, 128696191, 128700465, 128701838, 128703104, 128703105, 128703106, 128703108, 128703110, 128703112, 128703120, 128703245, 128703246, 128704982, 128704983, 128705258, 128705781.
Morphine (BAN) => Morphine-6-glucuronide. Morphine + UDP-glucuronate <=> Morphine-6-glucuronide + UDP (R08263, EC 2.4.1.17). Catalysed by glucuronosyltransferase: 128687555, 128687643, 128689808, 128690506, 128690655, 128691070, 128696191, 128700465, 128701838, 128703104, 128703105, 128703106, 128703108, 128703110, 128703112, 128703120, 128703245, 128703246, 128704982, 128704983, 128705258, 128705781.
Codeine (USP) => Codeine-6-glucuronide. UDP-glucuronate + Codeine <=> UDP + Codeine-6-glucuronide (R08261, EC 2.4.1.17). Catalysed by glucuronosyltransferase: 128687555, 128687643, 128689808, 128690506, 128690655, 128691070, 128696191, 128700465, 128701838, 128703104, 128703105, 128703106, 128703108, 128703110, 128703112, 128703120, 128703245, 128703246, 128704982, 128704983, 128705258, 128705781.
Aldophosphamide => 4-Glutathionyl cyclophosphamide. Aldophosphamide + Glutathione <=> 4-Glutathionyl cyclophosphamide + H2O (R08280, EC 2.5.1.18). Catalysed by glutathione S-transferase: 128684470, 128684481, 128692435, 128692443, 128694263, 128699061, 128700672, 128701305, 128701663, 128701680, 128701693, 128702838, 128704657, 128705813, 128706549, 128706605, 138850923, 138854269; prostaglandin-H2 D-isomerase / glutathione transferase: 128692254, 128692394, 128692396, 128696717, 128701606, 138850951.
Aldophosphamide => Alcophosphamide. Aldophosphamide + NADH + H+ <=> Alcophosphamide + NAD+ (R08281, EC 1.1.1.1). Catalysed by S-(hydroxymethyl)glutathione dehydrogenase / alcohol dehydrogenase: Fdh (128686783).
Aldophosphamide => Carboxyphosphamide. Aldophosphamide + NAD+ + H2O <=> Carboxyphosphamide + NADH + H+ (R08282, EC 1.2.1.5). Catalysed by aldehyde dehydrogenase (NAD(P)+): Aldh-III (128692947).
Aldophosphamide => Carboxyphosphamide. Aldophosphamide + NADP+ + H2O <=> Carboxyphosphamide + NADPH + H+ (R08283, EC 1.2.1.5). Catalysed by aldehyde dehydrogenase (NAD(P)+): Aldh-III.
2-Phenyl-1,3-propanediol monocarbamate => 3-Carbamoyl-2-phenylpropionaldehyde. 2-Phenyl-1,3-propanediol monocarbamate + NAD+ <=> 3-Carbamoyl-2-phenylpropionaldehyde + NADH + H+ (R08306, EC 1.1.1.1). Catalysed by S-(hydroxymethyl)glutathione dehydrogenase / alcohol dehydrogenase: Fdh.
3-Carbamoyl-2-phenylpropionaldehyde => 3-Carbamoyl-2-phenylpropionic acid. 3-Carbamoyl-2-phenylpropionaldehyde + NAD+ + H2O <=> 3-Carbamoyl-2-phenylpropionic acid + NADH + H+ (R08307, EC 1.2.1.5). Catalysed by aldehyde dehydrogenase (NAD(P)+): Aldh-III.
4-Hydroxy-5-phenyltetrahydro-1,3-oxazin-2-one => 5-Phenyl-1,3-oxazinane-2,4-dione. 4-Hydroxy-5-phenyltetrahydro-1,3-oxazin-2-one + NAD+ <=> 5-Phenyl-1,3-oxazinane-2,4-dione + NADH + H+ (R08310, EC 1.1.1.1). Catalysed by S-(hydroxymethyl)glutathione dehydrogenase / alcohol dehydrogenase: Fdh.
